Clusters of the STRING functional association network
Organism: Gossypium raimondii

N-Glycan biosynthesis: A0A0D2M200, A0A0D2NDT8, A0A0D2NLN6, A0A0D2NX31, A0A0D2P1E6, A0A0D2PR85, A0A0D2QRN2, A0A0D2QXA1, A0A0D2RAU0, A0A0D2S0X8, A0A0D2S8A5, A0A0D2SHW2, A0A0D2SSS0, A0A0D2U7P2, A0A0D2VF49, A0A0D2VRX8
Mixed, incl. Polyprenol kinase family, and Dolichyldiphosphatase activity: A0A0D2M200, A0A0D2NDT8, A0A0D2P1E6, A0A0D2PR85, A0A0D2QRN2, A0A0D2RAU0, A0A0D2U7P2
Mixed, incl. RRF superfamily, and Ribosomal protein L20: A0A0D2NFL7, A0A0D2RB93, A0A0D2RH73, A0A0D2T2D2, A0A0D2VDY6
Glycosyl transferase, ALG6/ALG8, and GPI mannosyltransferase: A0A0D2NX31, A0A0D2S0X8, A0A0D2S8A5, A0A0D2SSS0, A0A0D2VF49, A0A0D2VRX8
Oligosaccharide biosynthesis protein Alg14 like, and Glycosyl transferase family 4: A0A0D2R3E8, A0A0D2RGP1, A0A0D2RN27, A0A0D2RSY0, A0A0D2RVP6
Alpha/gamma-adaptin-binding protein p34, and Per1-like: A0A0D2QJD3, A0A0D2QKP8, A0A0D2RAA7, A0A0D2W3D8, A0A0D2W749
Lipid A metabolic process, and Mur ligase family, catalytic domain: A0A0D2LVJ8, A0A0D2N6C1, A0A0D2P2A9, A0A0D2P9B2, A0A0D2PHE5, A0A0D2PV57, A0A0D2Q1S1, A0A0D2Q9T6, A0A0D2QEJ6, A0A0D2RLT3, A0A0D2SC94, A0A0D2SF78, A0A0D2SH13, A0A0D2SPD3, A0A0D2SQQ1, A0A0D2T6D2, A0A0D2U1Q3, A0A0D2UEA2, A0A0D2V0J1, A0A0D2V5Y2
Lipid A metabolic process, and MobA-like NTP transferase domain: A0A0D2P9B2, A0A0D2PHE5, A0A0D2PV57, A0A0D2Q9T6, A0A0D2QEJ6, A0A0D2RLT3, A0A0D2SF78, A0A0D2SPD3, A0A0D2UEA2, A0A0D2V0J1, A0A0D2V5Y2
Lipid A metabolic process, and MobA-like NTP transferase domain: A0A0D2P9B2, A0A0D2PV57, A0A0D2SF78, A0A0D2SPD3, A0A0D2UEA2, A0A0D2V0J1
Mur ligase family, catalytic domain, and Lipid glycosylation: A0A0D2LVJ8, A0A0D2N6C1, A0A0D2P2A9, A0A0D2Q1S1, A0A0D2SC94, A0A0D2T6D2
Amino acid/polyamine transporter I, and Oxidative demethylation: A0A0D2NZ20, A0A0D2P225, A0A0D2P977, A0A0D2PP60, A0A0D2R7J9, A0A0D2RR73, A0A0D2RRM1, A0A0D2S6D4, A0A0D2S6J7, A0A0D2SGH8, A0A0D2SGW4, A0A0D2SJU9, A0A0D2T6N4, A0A0D2TB71, A0A0D2TLF9, A0A0D2U038, A0A0D2UB77, A0A0D2UKD8, A0A0D2V6S3, A0A0D2V709, A0A0D2VF45, A0A0D2VGY5
Amino acid/polyamine transporter I, and Enolpyruvate transferase domain: A0A0D2NZ20, A0A0D2P225, A0A0D2P977, A0A0D2PP60, A0A0D2R7J9, A0A0D2RRM1, A0A0D2S6J7, A0A0D2SGW4, A0A0D2SJU9, A0A0D2T6N4, A0A0D2TLF9, A0A0D2U038, A0A0D2UB77, A0A0D2V6S3, A0A0D2V709, A0A0D2VF45, A0A0D2VGY5
Amino acid/polyamine transporter I, and Amyloplast: A0A0D2NZ20, A0A0D2P225, A0A0D2PP60, A0A0D2R7J9, A0A0D2S6J7, A0A0D2SJU9, A0A0D2T6N4, A0A0D2TLF9, A0A0D2U038, A0A0D2UB77, A0A0D2V6S3, A0A0D2V709
Amino acid permease, and Amyloplast: A0A0D2P225, A0A0D2S6J7, A0A0D2SJU9, A0A0D2T6N4, A0A0D2TLF9, A0A0D2U038, A0A0D2V709
Mixed, incl. Ribosomal protein L10e/L16, and Ribosomal protein S3, bacterial-type: Rpl16, A0A0D2NMR9, A0A0D2PZL8, A0A0D2QKP3, A0A0D2RA43, A0A0D2RMT3, A0A0D2TKA8, A0A0D2TYN0, Rps3, A0A0D2W4P5
Mixed, incl. Ribosomal protein L6, bacterial-type, and Ribosomal protein L16, conserved site: Rpl16, A0A0D2NMR9, A0A0D2RA43, A0A0D2TYN0, A0A0D2W4P5
Vitamin B6 metabolism, and Thiamine metabolic process: A0A0D2MGC1, A0A0D2MXB3, A0A0D2NB09, A0A0D2P779, A0A0D2PNC9, A0A0D2PRZ4, A0A0D2Q092, A0A0D2QFK8, A0A0D2QFL8, A0A0D2QPC6, A0A0D2QSD0, THI1, A0A0D2R752, THI1-2, A0A0D2RNB6, A0A0D2S2I6, A0A0D2S5P8, A0A0D2S7Y9, A0A0D2SLI1, A0A0D2SRW8, A0A0D2T3I9, A0A0D2TCJ9, A0A0D2TJ64, A0A0D2TL15, A0A0D2TPU3, THI1-3, A0A0D2TT75, A0A0D2U3A3, A0A0D2UI87, A0A0D2UPB2, A0A0D2UQ01, A0A0D2VJD1, A0A0D2VPB0, A0A0D2VY65, A0A0D2VZA1, A0A0D2W0E9
Vitamin B6 metabolism, and Thiamine metabolic process: A0A0D2MGC1, A0A0D2MXB3, A0A0D2NB09, A0A0D2P779, A0A0D2PNC9, A0A0D2PRZ4, A0A0D2QFK8, A0A0D2QFL8, A0A0D2QPC6, A0A0D2QSD0, THI1, THI1-2, A0A0D2RNB6, A0A0D2S2I6, A0A0D2S5P8, A0A0D2S7Y9, A0A0D2SLI1, A0A0D2SRW8, A0A0D2T3I9, A0A0D2TCJ9, A0A0D2TJ64, A0A0D2TPU3, THI1-3, A0A0D2U3A3, A0A0D2UI87, A0A0D2UPB2, A0A0D2UQ01, A0A0D2VY65, A0A0D2W0E9
Vitamin B6 metabolism: A0A0D2MGC1, A0A0D2MXB3, A0A0D2PRZ4, A0A0D2QFK8, A0A0D2QFL8, A0A0D2QPC6, A0A0D2SLI1, A0A0D2T3I9, A0A0D2TCJ9, A0A0D2TJ64, A0A0D2TPU3, A0A0D2UI87, A0A0D2UPB2, A0A0D2UQ01, A0A0D2VY65
Pyridoxine metabolic process: A0A0D2MGC1, A0A0D2PRZ4, A0A0D2QFL8, A0A0D2QPC6, A0A0D2SLI1, A0A0D2TCJ9, A0A0D2TJ64, A0A0D2UI87, A0A0D2UPB2, A0A0D2VY65
Pyridoxine metabolic process: A0A0D2PRZ4, A0A0D2QPC6, A0A0D2SLI1, A0A0D2UI87, A0A0D2UPB2
Thiamine metabolic process: A0A0D2NB09, A0A0D2P779, A0A0D2QSD0, THI1, THI1-2, A0A0D2S2I6, A0A0D2S5P8, A0A0D2S7Y9, A0A0D2SRW8, THI1-3, A0A0D2U3A3, A0A0D2W0E9
Thiamine binding, and Thiaminase-2/PQQC: A0A0D2NB09, A0A0D2P779, A0A0D2S5P8, A0A0D2U3A3, A0A0D2W0E9
Mixed, incl. Nitronate monooxygenase, and GDSL-like Lipase/Acylhydrolase family: A0A0D2Q092, A0A0D2R752, A0A0D2TL15, A0A0D2TT75, A0A0D2VPB0, A0A0D2VZA1
Mixed, incl. Ribosomal protein S5, bacterial-type, and Ribosomal protein S4/S9 N-terminal domain: A0A0D2NNT6, A0A0D2PNU7, A0A0D2QDH9, A0A0D2RDP8, A0A0D2TLB5, Rps8
Complex I biogenesis: A0A0D2LR70, A0A0D2M140, A0A0D2M2K2, A0A0D2MAX1, A0A0D2MKE7, NdhB, A0A0D2MXB8, A0A0D2NDD0, A0A0D2PA62, A0A0D2PHG6, A0A0D2PN68, A0A0D2PR33, A0A0D2PRH9, A0A0D2PTH8, A0A0D2PZT6, A0A0D2Q1E6, A0A0D2Q2W8, A0A0D2Q890, A0A0D2Q8A5, A0A0D2QBP2, A0A0D2QD87, A0A0D2QHU1, A0A0D2QNP6, NdhJ, A0A0D2QU38, A0A0D2QWB7, A0A0D2QYH8, A0A0D2R7N0, A0A0D2RGI6, A0A0D2RKH4, A0A0D2RMR0, A0A0D2RNC1, NdhK, A0A0D2RP65, A0A0D2RQY8, A0A0D2RT13, A0A0D2RU11, A0A0D2RVD5, A0A0D2S519, A0A0D2S9H0, A0A0D2SA73, A0A0D2SEP2, A0A0D2SMX9, A0A0D2TF60, NdhD, A0A0D2TN41, A0A0D2TPD5, A0A0D2TVZ0, A0A0D2TWC5, A0A0D2U223, NdhH, A0A0D2V8C7, A0A0D2VCC7, A0A0D2VH57, A0A0D2VID9, A0A0D2VMY8, A0A0D2VQ58, A0A0D2W2J7, A0A0D2W793, A0A0D2W9G6
Complex I biogenesis: A0A0D2LR70, A0A0D2M140, A0A0D2M2K2, A0A0D2MAX1, A0A0D2MKE7, A0A0D2MXB8, A0A0D2NDD0, A0A0D2PA62, A0A0D2PHG6, A0A0D2PN68, A0A0D2PR33, A0A0D2PRH9, A0A0D2PTH8, A0A0D2PZT6, A0A0D2Q1E6, A0A0D2Q2W8, A0A0D2Q890, A0A0D2Q8A5, A0A0D2QBP2, A0A0D2QD87, A0A0D2QNP6, A0A0D2QU38, A0A0D2QWB7, A0A0D2QYH8, A0A0D2R7N0, A0A0D2RGI6, A0A0D2RKH4, A0A0D2RMR0, A0A0D2RNC1, A0A0D2RP65, A0A0D2RQY8, A0A0D2RT13, A0A0D2RU11, A0A0D2RVD5, A0A0D2S519, A0A0D2S9H0, A0A0D2SA73, A0A0D2SEP2, A0A0D2SMX9, A0A0D2TF60, A0A0D2TN41, A0A0D2TPD5, A0A0D2TVZ0, A0A0D2TWC5, A0A0D2U223, A0A0D2V8C7, A0A0D2VH57, A0A0D2VID9, A0A0D2VMY8, A0A0D2VQ58, A0A0D2W2J7, A0A0D2W793, A0A0D2W9G6
Complex I biogenesis: A0A0D2LR70, A0A0D2M140, A0A0D2M2K2, A0A0D2MAX1, A0A0D2MKE7, A0A0D2MXB8, A0A0D2NDD0, A0A0D2PA62, A0A0D2PHG6, A0A0D2PN68, A0A0D2PR33, A0A0D2PRH9, A0A0D2PTH8, A0A0D2Q1E6, A0A0D2Q2W8, A0A0D2Q890, A0A0D2Q8A5, A0A0D2QBP2, A0A0D2QD87, A0A0D2QNP6, A0A0D2QWB7, A0A0D2R7N0, A0A0D2RGI6, A0A0D2RMR0, A0A0D2RNC1, A0A0D2RP65, A0A0D2RQY8, A0A0D2RT13, A0A0D2RU11, A0A0D2RVD5, A0A0D2S519, A0A0D2S9H0, A0A0D2SA73, A0A0D2SEP2, A0A0D2SMX9, A0A0D2TF60, A0A0D2TN41, A0A0D2TPD5, A0A0D2TVZ0, A0A0D2TWC5, A0A0D2U223, A0A0D2V8C7, A0A0D2VH57, A0A0D2VMY8, A0A0D2VQ58, A0A0D2W2J7, A0A0D2W793, A0A0D2W9G6
Complex I biogenesis: A0A0D2LR70, A0A0D2M140, A0A0D2MAX1, A0A0D2MKE7, A0A0D2MXB8, A0A0D2NDD0, A0A0D2PA62, A0A0D2PN68, A0A0D2PRH9, A0A0D2PTH8, A0A0D2Q1E6, A0A0D2Q2W8, A0A0D2Q890, A0A0D2Q8A5, A0A0D2QBP2, A0A0D2QD87, A0A0D2QNP6, A0A0D2QWB7, A0A0D2R7N0, A0A0D2RGI6, A0A0D2RMR0, A0A0D2RNC1, A0A0D2RP65, A0A0D2RQY8, A0A0D2RT13, A0A0D2S519, A0A0D2S9H0, A0A0D2SEP2, A0A0D2SMX9, A0A0D2TF60, A0A0D2TN41, A0A0D2TPD5, A0A0D2TWC5, A0A0D2VH57, A0A0D2VMY8, A0A0D2VQ58, A0A0D2W2J7, A0A0D2W793, A0A0D2W9G6
Complex I biogenesis: A0A0D2M140, A0A0D2MAX1, A0A0D2MKE7, A0A0D2NDD0, A0A0D2PA62, A0A0D2PN68, A0A0D2PRH9, A0A0D2PTH8, A0A0D2Q2W8, A0A0D2Q890, A0A0D2Q8A5, A0A0D2QD87, A0A0D2QNP6, A0A0D2QWB7, A0A0D2R7N0, A0A0D2RMR0, A0A0D2RNC1, A0A0D2RP65, A0A0D2RQY8, A0A0D2RT13, A0A0D2S519, A0A0D2S9H0, A0A0D2SEP2, A0A0D2TF60, A0A0D2TPD5, A0A0D2VH57, A0A0D2VMY8, A0A0D2VQ58, A0A0D2W2J7, A0A0D2W793, A0A0D2W9G6
NADH dehydrogenase (ubiquinone) activity: A0A0D2M140, A0A0D2PRH9, A0A0D2Q890, A0A0D2Q8A5, A0A0D2QD87, A0A0D2QNP6, A0A0D2R7N0, A0A0D2RNC1, A0A0D2RP65, A0A0D2RQY8, A0A0D2S9H0, A0A0D2SEP2, A0A0D2TPD5, A0A0D2VH57, A0A0D2VQ58, A0A0D2W2J7
Mixed, incl. Complex 1 protein (LYR family), and Zinc finger, CHCC-type: A0A0D2Q890, A0A0D2Q8A5, A0A0D2QD87, A0A0D2R7N0, A0A0D2RNC1, A0A0D2RP65, A0A0D2RQY8, A0A0D2SEP2, A0A0D2VH57, A0A0D2VQ58
Mixed, incl. NDUFA6, LYR domain, and NADH-ubiquinone oxidoreductase B18 subunit (NDUFB7): A0A0D2R7N0, A0A0D2RNC1, A0A0D2RP65, A0A0D2RQY8, A0A0D2VQ58
Mixed, incl. SLBB domain, and 4Fe-4S binding domain: A0A0D2M140, A0A0D2QNP6, A0A0D2S9H0, A0A0D2TPD5, A0A0D2W2J7
NADH dehydrogenase complex: A0A0D2MAX1, A0A0D2NDD0, A0A0D2PA62, A0A0D2PTH8, A0A0D2QWB7, A0A0D2RMR0, A0A0D2TF60, A0A0D2VMY8, A0A0D2W793, A0A0D2W9G6
Mixed, incl. NDUFA6, LYR domain, and NADH-ubiquinone oxidoreductase B18 subunit (NDUFB7): A0A0D2NDD0, A0A0D2QWB7, A0A0D2RMR0, A0A0D2TF60, A0A0D2VMY8
Mixed, incl. SLBB domain, and Molybdopterin oxidoreductase: A0A0D2Q1E6, A0A0D2QBP2, A0A0D2RGI6, A0A0D2SMX9, A0A0D2TN41
Mixed, incl. Deoxynucleoside kinase activity, and NADH:ubiquinone oxidoreductase, subunit 3 superfamily: A0A0D2PHG6, A0A0D2RVD5, A0A0D2SA73, A0A0D2TVZ0, A0A0D2U223, A0A0D2V8C7
NADH:ubiquinone oxidoreductase, 30kDa subunit, and NADH:ubiquinone oxidoreductase: NdhB, NdhJ, NdhK, NdhD, NdhH
Mixed, incl. NADH dehydrogenase, and NADH:ubiquinone oxidoreductase, subunit 3 superfamily: A0A0D2QVC8, A0A0D2R8A7, A0A0D2RRQ5, A0A0D2SEE0, A0A0D2SFM2, A0A0D2SUY6
